Organism: Serratia symbiotica str. Tucson. Proteins placed by automatic annotation (unreviewed entries).

Other members. Genes: mdoH (SSYM_0886, E9CL17)

Pathway: osmoregulated periplasmic glucan (OPG) biosynthesis (glycan metabolism) in Serratia symbiotica str. Tucson.
